Spermidine biosynthesis in Gluconobacter wancherniae NBRC 103581

Class: Amine and polyamine biosynthesis. Proteins placed by automatic annotation (unreviewed entries).

Sub-pathway: spermidine from putrescine
Step 1 of 1: spermidine synthase (EC 2.5.1.16). Genes: speE (GWA01_22120, A0A511B3U9)
  S-adenosyl 3-(methylsulfanyl)propylamine + putrescine = S-methyl-5'-thioadenosine + spermidine + H(+) [RHEA:12721]
